Organism: Brassica rapa
Source: MapMan bin assignment (PLAZA 5.0)

Genes assigned to this bin (1):
- BraA06t27616Z

MapMan bin: RNA processing > organelle machinery > RNA modification > C-to-U RNA editing > PPR-type RNA editing factor activities > RNA editing factor (ELI1)
Identifier: 16.11.3.3.4.47
Parent bin: RNA processing > organelle machinery > RNA modification > C-to-U RNA editing > PPR-type RNA editing factor activities
